Tetrahydrofolate interconversion in Shewanella hanedai

Class: One-carbon metabolism. Proteins placed by automatic annotation (unreviewed entries).

Member: glycine hydroxymethyltransferase (EC 2.1.2.1). Genes: glyA (FN961_18985, A0A553JK05), glyA (FN961_14790, A0A553JM35)
  (6R)-5,10-methylene-5,6,7,8-tetrahydrofolate + glycine + H2O = (6S)-5,6,7,8-tetrahydrofolate + L-serine [RHEA:15481]
Member: methylenetetrahydrofolate reductase (NADH) (EC 1.5.1.54); methylenetetrahydrofolate reductase [NAD(P)H] (EC 1.5.1.20). Genes: metF (FN961_00585, A0A553JUN5)
  (6S)-5-methyl-5,6,7,8-tetrahydrofolate + NAD(+) = (6R)-5,10-methylene-5,6,7,8-tetrahydrofolate + NADH + H(+) [RHEA:19821]
Member: formate--tetrahydrofolate ligase (EC 6.3.4.3). Genes: fhs (FN961_02885, A0A553JU14)
  (6S)-5,6,7,8-tetrahydrofolate + formate + ATP = (6R)-10-formyltetrahydrofolate + ADP + phosphate [RHEA:20221]
Member: methylenetetrahydrofolate dehydrogenase (NADP(+)) (EC 1.5.1.5); methenyltetrahydrofolate cyclohydrolase (EC 3.5.4.9). Genes: folD (FN961_09930, A0A553JPM0)
  (6R)-5,10-methylene-5,6,7,8-tetrahydrofolate + NADP(+) = (6R)-5,10-methenyltetrahydrofolate + NADPH [RHEA:22812]
  (6R)-5,10-methenyltetrahydrofolate + H2O = (6R)-10-formyltetrahydrofolate + H(+) [RHEA:23700]
